Organism: Oryza sativa Kitaake
Source: MapMan bin assignment (PLAZA 5.0)

Subunit XPD (1):
OsKitaake05g032800

Subunit SSL1 (1):
OsKitaake04g192700

Subunit SSL2/XPB (1):
OsKitaake01g287000

Subunit TFB1 (1):
OsKitaake08g119600

Subunit TFB2 (1):
OsKitaake04g311200

Subunit TFB4 (1):
OsKitaake02g021200

Subunit TFB5 (3):
OsKitaake05g006900, OsKitaake05g065900, OsKitaake07g200000

MapMan bin: DNA damage response > nucleotide excision repair (NER) > multi-functional TFIIh complex > core module
Identifier: 14.6.3.2
Parent bin: DNA damage response > nucleotide excision repair (NER) > multi-functional TFIIh complex
Child terms with annotated genes: DNA damage response > nucleotide excision repair (NER) > multi-functional TFIIh complex > core module > subunit XPD (1); DNA damage response > nucleotide excision repair (NER) > multi-functional TFIIh complex > core module > subunit SSL1 (1); DNA damage response > nucleotide excision repair (NER) > multi-functional TFIIh complex > core module > subunit SSL2/XPB (1); DNA damage response > nucleotide excision repair (NER) > multi-functional TFIIh complex > core module > subunit TFB1 (1); DNA damage response > nucleotide excision repair (NER) > multi-functional TFIIh complex > core module > subunit TFB2 (1); DNA damage response > nucleotide excision repair (NER) > multi-functional TFIIh complex > core module > subunit TFB4 (1); DNA damage response > nucleotide excision repair (NER) > multi-functional TFIIh complex > core module > subunit TFB5 (3)
